Edwardsiella tarda GT94
=======================

Carbohydrate-active enzymes of this genome, by CAZy family (locus or protein name [GenBank protein]).
Taxonomy ID: 636
Lineage: cellular organisms; Bacteria; Pseudomonadati; Pseudomonadota; Gammaproteobacteria; Enterobacterales; Hafniaceae; Edwardsiella
Glycoside Hydrolases (GH) in 30 proteins; GlycosylTransferases (GT) in 36 proteins; Polysaccharide Lyases (PL) in 2 proteins; Carbohydrate Esterases (CE) in 3 proteins; Carbohydrate-Binding Modules (CBM) in 7 proteins

GH1
  NMD83_02340 [XEH17282.1]
GH2
  NMD83_07150 [XEH18149.1]
  NMD83_02125 (UidA) [XEH17243.1]
GH3
  NMD83_05095 (BglX) [XEH17765.1]
  NMD83_08410 (NagZ) [XEH15492.1]
GH4
  NMD83_07220 [XEH18163.1]
  NMD83_02170 [XEH17251.1]
GH8
  NMD83_00685 (BcsZ) [XEH16986.1]
GH13
  NMD83_07450 [XEH18203.1]
GH20
  NMD83_04030 [XEH18333.1]
GH23
  NMD83_12135 (MltF) [XEH16155.1]
  NMD83_13240 (SltY) [XEH18417.1]
  NMD83_14655 (MltC) [XEH16607.1]
  NMD83_03790 [XEH17537.1]
  NMD83_08535 [XEH15516.1]
GH23+CBM50+CBM50
  NMD83_03050 (MltD) [XEH17407.1]
GH24
  NMD83_11615 [XEH16063.1]
GH73
  NMD83_09995 (FlgJ) [XEH15773.1]
GH77
  NMD83_01045 (MalQ) [XEH17054.1]
GH102
  NMD83_12405 (MltA) [XEH16208.1]
GH103
  NMD83_04575 (MltB) [XEH17670.1]
GH105
  NMD83_04475 [XEH17651.1]
GH108
  NMD83_10405 [XEH15847.1]
GH154
  NMD83_04490 [XEH17654.1]
GH186
  NMD83_10615 [XEH15886.1]
GHnc
  NMD83_16410 [XEH18538.1]
  NMD83_06315 (MltG) [XEH17998.1]
GT2
  NMD83_10155 [XEH15798.1]
  NMD83_07170 [XEH18153.1]
  NMD83_15635 [XEH16771.1]
  NMD83_10165 [XEH15800.1]
  NMD83_10610 (MdoH) [XEH15885.1]
  NMD83_09785 (ArnC) [XEH15736.1]
  NMD83_07135 [XEH18146.1]
  NMD83_00675 (BcsA) [XEH16984.1]
GT4
  NMD83_15625 [XEH16769.1]
  NMD83_15605 [XEH16765.1]
  NMD83_15595 [XEH16763.1]
  NMD83_15600 [XEH16764.1]
  NMD83_15620 [XEH16768.1]
GT5
  NMD83_01020 (GlgA) [XEH17049.1]
GT9
  NMD83_15585 (RfaC) [XEH16762.1]
  NMD83_15580 (RfaF) [XEH16761.1]
  NMD83_15615 (RfaQ) [XEH16767.1]
GT19
  NMD83_12245 (LpxB) [XEH16176.1]
GT25
  NMD83_05575 [XEH17852.1]
GT26
  NMD83_15420 (RffM) [XEH16731.1]
GT28
  NMD83_12785 (MurG) [XEH16276.1]
GT30
  NMD83_15630 (WaaA) [XEH16770.1]
GT35
  NMD83_03675 (GlgP) [XEH17516.1]
  NMD83_01015 (GlgP) [XEH18305.1]
  NMD83_01050 (MalP) [XEH17055.1]
GT51
  NMD83_13295 (MtgA) [XEH16365.1]
  NMD83_01190 (MrcA) [XEH17083.1]
  NMD83_12505 (MrcB) [XEH16224.1]
GT56
  NMD83_15430 [XEH16733.1]
GT83
  NMD83_09770 (ArnT) [XEH15733.1]
GT119
  NMD83_12790 (FtsW) [XEH18411.1]
  NMD83_03840 (MrdB) [XEH17546.1]
GT120
  NMD83_15425 (WzyE) [XEH16732.1]
GT121
  NMD83_15590 (fragment) [XEH18447.1]
GTnc
  NMD83_10170 [XEH15801.1]
  NMD83_15465 (WecB) (fragment) [XEH18445.1]
PL8
  NMD83_02590 [XEH17329.1]
  NMD83_02585 [XEH17328.1]
CE9
  NMD83_04000 (NagA) [XEH17570.1]
  NMD83_04470 (NagA) [XEH18338.1]
CE11
  NMD83_12755 (LpxC) [XEH16272.1]
CBM34+GH13
  NMD83_11540 (MalZ) [XEH16049.1]
CBM48+GH13
  NMD83_01035 (GlgB) [XEH17052.1]
  NMD83_01030 (GlgX) [XEH17051.1]
CBM50
  NMD83_02790 (NlpD) [XEH17367.1]
  NMD83_09205 (MepM) [XEH15636.1]
CBM50+CBM50
  NMD83_14270 (AmiB) [XEH18430.1]